Intestinal immune network for IgA production - Ailuropoda melanoleuca (giant panda)
KEGG pathway aml04672
Organism: Ailuropoda melanoleuca (giant panda) (Eukaryotes > Animals > Mammals > Carnivora)
Genes are placed on KEGG's reference pathway by orthology. The organism may not use every step.
Class: Organismal Systems > Immune system

The intestine is the largest lymphoid tissue in the body. One striking feature of intestinal immunity is its ability to generate great amounts of noninflammatory immunoglobulin A (IgA) antibodies that serve as the first line of defense against microorganisms. The basic map of IgA production includes induction of mucosal B cells in the Peyer's patches, circulation through the bloodstream and homing to intestinal mucosa of IgA-commited plasma cells, and local antibody production for export across the intestinal membranes. Multiple cytokines, including TGF-{beta}, IL-10, IL-4, IL-5, and IL-6, are required to promote IgA class switching and terminal differentiation process of the B cells. Secreted IgA promotes immune exclusion by entrapping dietary antigens and microorganisms in the mucus and functions for neutralization of toxins and pathogenic microbes.

## Interactions and regulation (reference wiring, genes placed by orthology)
- Key: -> activation, -| inhibition, => induced expression, =| repressed expression, --- binding, -+- dissociation, ..> indirect effect, -/- lost interaction, ... state change.
- CD80/CD86 -> CD28 (binding/association)
- 100464393 [MHC2] group (100464393 [MHC2], 100464636 [MHC2], 100477284 [MHC2], 100478290 [MHC2], 100484974 [MHC2], 100463773 [MHC2], 100464780 [MHC2], 100464279 [MHC2]) -> 100478379 [TRAV]/100477837 [TRBV] (binding/association)
- TNFSF13 -> TNFRSF13B; TNFRSF17 (binding/association)
- TNFSF13B -> TNFRSF13B; TNFRSF17; 100473728 [TNFRSF13C] (binding/association)
- MADCAM1 --- ITGA4/ITGB7
- CXCL12 --- CXCR4
- CCL28 --- CCR10
- CD40LG -> CD40 (binding/association)
- ICOSLG -> ICOS (binding/association)
- LTBR -> MAP3K14

## Genes
- CD80 (100480227): t-lymphocyte activation antigen CD80-like [K05412]
- CD86 (100483382): t-lymphocyte activation antigen CD86-like [K05413]
- 100464393: HLA class II histocompatibility antigen [K06752]
- 100464636: HLA class II histocompatibility antigen [K06752]
- 100477284: HLA class II histocompatibility antigen [K06752]
- 100478290: HLA class II histocompatibility antigen [K06752]
- 100484974: HLA class II histocompatibility antigen [K06752]
- 100463773: SLA class II histocompatibility antigen [K06752]
- 100464780: DLA class II histocompatibility antigen [K06752]
- 100464279: HLA class II histocompatibility antigen [K06752]
- CD28 (100477902): t-cell-specific surface glycoprotein CD28-like [K06470]
- 100478379: uncharacterized LOC100478379 [K10784]
- 100477837: t-cell receptor beta chain T17T-22-like [K10785]
- IL2 (100480862): interleukin 2 [K05429]
- IL4 (100482473): interleukin 4 [K05430]
- IL5 (100482219): interleukin-5-like [K05428]
- IL6 (100477151): interleukin 6 (interferon, beta 2) [K05405]
- IL10 (100481671): interleukin-10-like [K05443]
- TNFSF13 (100466355): tumor necrosis factor ligand superfamily member 13-like [K05475]
- TNFSF13B (100475623): tumor necrosis factor ligand superfamily member 13B-like [K05476]
- TNFRSF13B (100477179): tumor necrosis factor receptor superfamily member 13B-like [K05150]
- TNFRSF17 (100464516): tumor necrosis factor receptor superfamily member 17-like [K05153]
- 100473728: tumor necrosis factor receptor superfamily member 13C-like [K05151]
- AICDA (100474338): activation-induced cytidine deaminase-like [K10989; EC 3.5.4.38]
- CD40 (100476345): tumor necrosis factor receptor superfamily member 5-like [K03160]
- CD40LG (100467917): CD40 ligand-like [K03161]
- ICOS (100477144): inducible T-cell costimulator-like [K06713]
- ICOSLG (100480624): ICOS ligand-like [K06710]
- CCR9 (100464037): c-C chemokine receptor type 9-like [K04184]
- ITGA4 (100464670): integrin, alpha 4 (antigen CD49D, alpha 4 subunit of VLA-4 receptor) [K06483]
- ITGB7 (100474212): integrin, beta 7 [K06590]
- CXCL12 (100482629): stromal cell-derived factor 1-like [K10031]
- CXCR4 (100468194): c-X-C chemokine receptor type 4-like [K04189]
- CCL28 (100474043): c-C motif chemokine 28-like [K05513]
- CCR10 (100480758): c-C chemokine receptor type 10-like [K04185]
- MADCAM1 (100475332): mucosal addressin cell adhesion molecule 1-like [K06779]
- LTBR (100479494): tumor necrosis factor receptor superfamily member 3-like [K03159]
- MAP3K14 (100472260): mitogen-activated protein kinase kinase kinase 14 [K04466; EC 2.7.11.25]
- IL15 (100484790): interleukin 15 [K05433]
- PIGR (100482678): polymeric immunoglobulin receptor-like [K13073]
